cdh31
Organism: Danio rerio

Ligands in cell-cell communication lists:
cdh31: listed by ConnectomeDB2025; inferred from the human pair; PMID 28045038